A KEGG organism pathway
Organism: Mycolicibacterium hassiacum (Prokaryotes > Bacteria > Actinomycetota > Mycolicibacterium)
Genes are placed on KEGG's reference pathway by orthology. The organism may not use every step.

Reactions:
* D-Glucose 1-phosphate => UDP-glucose. UTP + D-Glucose 1-phosphate <=> Diphosphate + UDP-glucose (R00289, EC 2.7.7.9). Catalysed by UTP--glucose-1-phosphate uridylyltransferase: gtaB (MHAS_03347).
* D-Ribulose 5-phosphate <=> D-Xylulose 5-phosphate (R01529, EC 5.1.3.1). Catalysed by ribulose-phosphate 3-epimerase: rpe (MHAS_02172).

This pathway is Pentose and glucuronate interconversions - Mycolicibacterium hassiacum.
KEGG pathway mhas00040
Class: Metabolism > Carbohydrate metabolism
